One subsystem of AGORA2 Yokenella regensburgei ATCC 43003, a genome-scale metabolic model of Yokenella regensburgei ATCC 43003, version 2.01: 12 reactions and 9 genes.

- Acetyl-CoA + Butanoyl-CoA ⇌ 3-Oxohexanoyl-CoA + CoA in the cytosol. acetyl-CoA C-acyltransferase (butanoyl-CoA) (r) (EC 2.3.1.16), encoded by (g.23117.CDS.3276 or g.23117.CDS.4252 or g.23117.CDS.439) or (g.23117.CDS.439 or g.23117.CDS.4252 or g.23117.CDS.1358 or g.23117.CDS.3276).
- Acetyl-CoA + Hexanoyl-CoA (n-C6:0CoA) ⇌ 3-Oxooctanoyl-CoA + CoA in the cytosol. acetyl-CoA C-acyltransferase (hexanoyl-CoA) (r) (EC 2.3.1.16), encoded by g.23117.CDS.3276 or g.23117.CDS.4252 or g.23117.CDS.439.
- Acetyl-CoA + Octanoyl-CoA (n-C8:0CoA) ⇌ 3-Oxodecanoyl-CoA + CoA in the cytosol. acetyl-CoA C-acyltransferase (octanoyl-CoA) (r) (EC 2.3.1.16), encoded by g.23117.CDS.439 or g.23117.CDS.4252 or g.23117.CDS.3276.
- Acetyl-CoA + Decanoyl-CoA (n-C10:0CoA) ⇌ 3-Oxododecanoyl-CoA + CoA in the cytosol. acetyl-CoA C-acyltransferase (decanoyl-CoA) (r) (EC 2.3.1.16), encoded by g.23117.CDS.3276 or g.23117.CDS.439 or g.23117.CDS.4252.
- Acetyl-CoA + Dodecanoyl-CoA (n-C12:0CoA) ⇌ 3-Oxotetradecanoyl-CoA + CoA in the cytosol. acetyl-CoA C-acyltransferase (dodecanoyl-CoA) (r) (EC 2.3.1.16), encoded by g.23117.CDS.3276 or g.23117.CDS.4252 or g.23117.CDS.439.
- Acetyl-CoA + Tetradecanoyl-CoA (n-C14:0CoA) ⇌ 3-oxopalmitoyl-CoA(4-) + CoA in the cytosol. acetyl-CoA C-acyltransferase (tetradecanoyl-CoA) (r) (EC 2.3.1.16), encoded by g.23117.CDS.4252 or g.23117.CDS.439 or g.23117.CDS.3276.
- Acetyl-CoA + ATP + Bicarbonate → ADP + H+ + Malonyl-CoA + phosphate in the cytosol. Acetyl Coenzyme A Carboxylase (EC 6.4.1.2), encoded by 1002368.3.peg.2428.
- acyl carrier protein + Malonyl-CoA ⇌ CoA + Malonyl-[acyl-carrier protein] in the cytosol. Malonyl Coenzyme A-Acp Transacylase (EC 2.3.1.85), encoded by 1002368.3.peg.2428.
- gamma-butyrobetainyl-CoA + NAD+ ⇌ crotonobetainyl-CoA + H+ + NADH in the cytosol. Butyrobetainyl-CoA conversion to crotonobetainyl-CoA, no gene assigned.
- L-Carnitine + crotonobetainyl-CoA ⇌ L-Carnitinyl-CoA + crotonobetaine in the cytosol. crotonobetainyl-CoA: carnitine CoA transferase (EC 2.8.3.21), encoded by g.23117.CDS.3403.
- H2O + Octanoyl-ACP (n-C8:0ACP) → acyl carrier protein + H+ + octanoate (n-C8:0) in the cytosol. fatty-acyl-ACP hydrolase (EC 3.1.2.21), encoded by g.23117.CDS.4235.
- acyl carrier protein + Acetyl-CoA ⇌ Acetyl-ACP + CoA in the cytosol. Acetyl Coenzyme A Acp Transacylase (EC 2.3.1.38), encoded by g.23117.CDS.2676 and g.23117.CDS.2574.

Subsystem: Fatty acid oxidation